CDP-diacylglycerol biosynthesis in Paramesorhizobium leguminum

Class: Phospholipid metabolism. Proteins placed by automatic annotation (unreviewed entries).

Sub-pathway: CDP-diacylglycerol from sn-glycerol 3-phosphate
Step 3 of 3: phosphatidate cytidylyltransferase (EC 2.7.7.41). Genes: C7477_10838 (A0A318T0Z8)
  a 1,2-diacyl-sn-glycero-3-phosphate + CTP + H(+) = a CDP-1,2-diacyl-sn-glycerol + diphosphate [RHEA:16229]
